Gap junction - Astur gentilis (Northern goshawk)
KEGG pathway agen04540
Organism: Astur gentilis (Northern goshawk) (Eukaryotes > Animals > Birds > Accipitriformes)
The steps and any description are KEGG's general ones. This genome's genes are matched to them by orthology.
Only part of this genome's gene assignments is listed here.
Class: Cellular Processes > Cellular community - eukaryotes

## Interactions and regulation (reference wiring, genes placed by orthology)
  Key: -> activation, -| inhibition, => induced expression, =| repressed expression, --- binding, -+- dissociation, ..> indirect effect, -/- lost interaction, ... state change.
  LPAR1 is linked to 1-Acyl-sn-glycerol 3-phosphate (relation type not given)
  LPAR1 -> GNAI3
  GNAI3 -> HRAS/KRAS/NRAS
  HRAS/KRAS/NRAS -> RAF1
  RAF1 -> MAP2K1/MAP2K2
  MAP2K1/MAP2K2 -> MAPK1
  MAPK1 -| GJA1 (phosphorylation)
  GJA1 --- GJA1; TJP1
  EGF group (EGF, PDGFA, PDGFB, PDGFD, PDGFC) -> EGFR/PDGFRA/PDGFRB
  EGFR/PDGFRA/PDGFRB -> GRB2; SRC
  GRB2 -> SOS1/SOS2
  SOS1/SOS2 -> HRAS/KRAS/NRAS
  SRC -> MAP3K2
  SRC ..> GJA1
  MAP3K2 -> MAP2K5
  CSNK1D -> GJA1 (phosphorylation)
  GJA1 --- 126046746 [TUBA]/126046761 [TUBA]; TUBB/TUBB3/TUBB1
  ADRB1 is linked to L-Noradrenaline (relation type not given)
  ADRB1 -> GNAS
  GNAS -> ADCY1 group (ADCY1, ADCY2, ADCY3, ADCY5, ADCY6, ADCY7, ADCY8, ADCY9)
  ADCY1 group is linked to PRKACB/126043167 [PKA] via 3',5'-Cyclic AMP
  PRKACB/126043167 [PKA] ..> GJA1
  CDK1 -| GJA1 (phosphorylation)
  DRD1 is linked to Dopamine (relation type not given)
  DRD1 -> GNAS
  DRD2 is linked to Dopamine (relation type not given)
  DRD2 -> GNAI3
  GNAI3 -| ADCY1 group
  HTR2B/HTR2A/HTR2C is linked to Serotonin (relation type not given)
  HTR2B/HTR2A/HTR2C -> GNA11/126035475 [GNAQ]
  GNA11/126035475 [GNAQ] -> PLCB3 group (PLCB3, PLCB1, PLCB4, PLCB2)
  PLCB3 group is linked to PRKCA/PRKCB via Diacylglycerol
  PLCB3 group is linked to ITPR1/ITPR2/ITPR3 via D-myo-Inositol 1,4,5-trisphosphate
  PRKCA/PRKCB ..> GJA1
  ITPR1/ITPR2/ITPR3 is linked to PRKCA/PRKCB via Calcium cation
  GRM1/GRM5 is linked to L-Glutamate (relation type not given)
  GRM1/GRM5 -> GNA11/126035475 [GNAQ]
  GUCY1A1 group (GUCY1A1, GUCY1A2, GUCY1B1, 126039398 [GUCY1B]) is linked to PRKG1/PRKG2/126046258 [PRKG2] via 3',5'-Cyclic GMP
  GUCY1A1 group is linked to Nitric oxide (relation type not given)
  PRKG1/PRKG2/126046258 [PRKG2] ..> GJA1

## Genes
  CDK1 (126043095): cyclin-dependent kinase 1 [K02087; EC 2.7.11.22, 2.7.11.23]
  PRKCA (126043361): protein kinase C alpha type isoform X1 [K02677; EC 2.7.11.13]
  HRAS (126047240): GTPase HRas [K02833]
  SOS1 (126046031): son of sevenless homolog 1 isoform X1 [K03099]
  SOS2 (126050725): son of sevenless homolog 2 [K03099]
  ADRB1 (126043249): beta-1 adrenergic receptor isoform X1 [K04141]
  DRD1 (126050823): D(1A) dopamine receptor [K04144]
  DRD2 (126038192): D(2) dopamine receptor [K04145]
  HTR2B (126039860): 5-hydroxytryptamine receptor 2B [K04157]
  HTR2A (126045251): 5-hydroxytryptamine receptor 2A [K04157]
  HTR2C (126050095): 5-hydroxytryptamine receptor 2C [K04157]
  LPAR1 (126035877): lysophosphatidic acid receptor 1 [K04289]
  PRKACB (126042137): cAMP-dependent protein kinase catalytic subunit beta isoform X1 [K04345; EC 2.7.11.11]
  126043167: cAMP-dependent protein kinase catalytic subunit alpha isoform X1 [K04345; EC 2.7.11.11]
  EGF (126044935): pro-epidermal growth factor isoform X1 [K04357]
  PDGFA (126034072): platelet-derived growth factor subunit A isoform X1 [K04359]
  EGFR (126045454): epidermal growth factor receptor isoform X1 [K04361; EC 2.7.10.1]
  PDGFRA (126051775): platelet-derived growth factor receptor alpha isoform X1 [K04363; EC 2.7.10.1]
  GRB2 (126044146): growth factor receptor-bound protein 2 [K04364]
  RAF1 (126049891): RAF proto-oncogene serine/threonine-protein kinase isoform X1 [K04366; EC 2.7.11.1]
  MAP2K1 (126043484): dual specificity mitogen-activated protein kinase kinase 1 [K04368; EC 2.7.12.2]
  MAP2K2 (126041897): dual specificity mitogen-activated protein kinase kinase 2 [K04369; EC 2.7.12.2]
  MAPK1 (126040843): mitogen-activated protein kinase 1 [K04371; EC 2.7.11.24]
  MAP3K2 (126037983): mitogen-activated protein kinase kinase kinase 2 isoform X1 [K04420; EC 2.7.11.25]
  MAP2K5 (126043595): dual specificity mitogen-activated protein kinase kinase 5 isoform X1 [K04463; EC 2.7.12.2]
  GRM1 (126038614): metabotropic glutamate receptor 1 isoform X1 [K04603]
  GRM5 (126048428): metabotropic glutamate receptor 5 isoform X1 [K04604]
  GNAI3 (126052241): guanine nucleotide-binding protein G(i) subunit alpha-3 [K04630]
  GNAS (126045341): guanine nucleotide-binding protein G(s) subunit alpha [K04632]
  126035475: guanine nucleotide-binding protein G(q) subunit alpha isoform X1 [K04634]
  GNA11 (126041819): guanine nucleotide-binding protein subunit alpha-11 [K04635]
  ITPR1 (126049978): inositol 1,4,5-triphosphate receptor type 1 [K04958]
  ITPR2 (126047976): inositol 1,4,5-triphosphate receptor type 2 [K04959]
  ITPR3 (126052517): inositol 1,4,5-triphosphate receptor type 3 [K04960]
  PDGFRB (126050952): platelet-derived growth factor receptor beta [K05089; EC 2.7.10.1]
  PDGFD (126048418): platelet-derived growth factor D isoform X1 [K05450]
  PDGFC (126052801): platelet-derived growth factor C [K05450]
  TJP1 (126044067): tight junction protein 1 [K05701]
  SRC (126045295): proto-oncogene tyrosine-protein kinase Src isoform X1 [K05704; EC 2.7.10.2]
  PLCB3 (126034086): LOW QUALITY PROTEIN: 1-phosphatidylinositol 4,5-bisphosphate phosphodiesterase beta-3 [K05858; EC 3.1.4.11]
  PLCB1 (126038741): 1-phosphatidylinositol 4,5-bisphosphate phosphodiesterase beta-1 isoform X1 [K05858; EC 3.1.4.11]
  PLCB4 (126038742): 1-phosphatidylinositol 4,5-bisphosphate phosphodiesterase beta-4 isoform X1 [K05858; EC 3.1.4.11]
  PLCB2 (126047421): 1-phosphatidylinositol 4,5-bisphosphate phosphodiesterase beta-2 isoform X1 [K05858; EC 3.1.4.11]
  GJA1 (126046153): gap junction alpha-1 protein [K07372]
  126046746: tubulin alpha-1A chain isoform X1 [K07374]
  126046761: tubulin alpha-1C chain-like [K07374]
  TUBB (126034952): tubulin beta chain [K07375]
  TUBB3 (126040230): tubulin beta-3 chain [K07375]
  TUBB1 (126045340): tubulin beta-1 chain isoform X1 [K07375]
  PRKG1 (126042670): cGMP-dependent protein kinase 1 isoform X1 [K07376; EC 2.7.11.12]
  KRAS (126047787): GTPase KRas [K07827]
  NRAS (126051882): GTPase NRas [K07828]
  ADCY1 (126048595): adenylate cyclase type 1 [K08041; EC 4.6.1.1]
  ADCY2 (126048732): adenylate cyclase type 2 isoform X1 [K08042; EC 4.6.1.1]
  ADCY3 (126046636): adenylate cyclase type 3 [K08043; EC 4.6.1.1]
  ADCY5 (126040015): adenylate cyclase type 5 [K08045; EC 4.6.1.1]
  ADCY6 (126046312): adenylate cyclase type 6 [K08046; EC 4.6.1.1]
  ADCY7 (126041284): adenylate cyclase type 7 isoform X1 [K08047; EC 4.6.1.1]
  ADCY8 (126050151): adenylate cyclase type 8 isoform X1 [K08048; EC 4.6.1.1]
  ADCY9 (126033989): adenylate cyclase type 9 isoform X1 [K08049; EC 4.6.1.1]
  CSNK1D (126044142): casein kinase I isoform X1 [K08959; EC 2.7.11.1]
  GUCY1A1 (126035266): guanylate cyclase soluble subunit alpha-1 isoform X1 [K12318; EC 4.6.1.2]
  GUCY1A2 (126048415): guanylate cyclase soluble subunit alpha-2 [K12318; EC 4.6.1.2]
  GUCY1B1 (126034927): guanylate cyclase soluble subunit beta-1 isoform X1 [K12319; EC 4.6.1.2]
  126039398: guanylate cyclase soluble subunit beta-2-like [K12319; EC 4.6.1.2]
  PDGFB (126047905): platelet-derived growth factor subunit B [K17386]
  PRKG2 (126044889): cGMP-dependent protein kinase 2 isoform X1 [K19477; EC 2.7.11.12]
  126046258: cGMP-dependent protein kinase 1-like [K19477; EC 2.7.11.12]
  PRKCB (126034325): protein kinase C beta type isoform X1 [K19662; EC 2.7.11.13]
